(R)-mevalonate degradation in Streptococcus salivarius K12

Class: Metabolic intermediate metabolism. Proteins placed by automatic annotation (unreviewed entries).

Sub-pathway: (S)-3-hydroxy-3-methylglutaryl-CoA from (R)-mevalonate
Step 1 of 1: hydroxymethylglutaryl-CoA reductase (EC 1.1.1.88). Genes: RSSL_01649 (J7SID9)
  (R)-mevalonate + 2 NAD(+) + CoA = (3S)-3-hydroxy-3-methylglutaryl-CoA + 2 NADH + 2 H(+) [RHEA:14833]
